Organism: Chenopodium quinoa
Source: MapMan bin assignment (MapMan store resource 546)

Genes assigned to this bin (2):
- aur62005987-ra
- aur62028083-ra

MapMan bin: Secondary metabolism > phenolics > flavonoid biosynthesis > flavones > type-I flavone synthase
Identifier: 9.2.2.4.1
Parent bin: Secondary metabolism > phenolics > flavonoid biosynthesis > flavones
